Beta-ketoadipate pathway in Chitinasiproducens palmae

Class: Aromatic compound metabolism. Proteins placed by automatic annotation (unreviewed entries).

Sub-pathway: 5-oxo-4,5-dihydro-2-furylacetate from catechol
Step 1 of 3: catechol 1,2-dioxygenase (EC 1.13.11.1). Genes: SAMN05216551_102201 (A0A1H2PLR3)
  catechol + O2 = cis,cis-muconate + 2 H(+) [RHEA:23852]
Step 3 of 3: muconolactone Delta-isomerase (EC 5.3.3.4). Genes: SAMN05216551_101271 (A0A1H2PL44), SAMN05216551_102381 (A0A1H2PM89)
  (S)-muconolactone = (4,5-dihydro-5-oxofuran-2-yl)-acetate [RHEA:12348]
